Lysine metabolism in Halofilum ochraceum XJ16
Subsystem of EMBL GEMs Halofilum ochraceum XJ16, a genome-scale metabolic model of Halofilum ochraceum XJ16. It holds 16 reactions and 12 genes.
The model file names no subsystems; reactions are grouped by the subsystem or pathway that their identifiers have in BiGG, VMH, KEGG or MetaCyc, so a group may be only a fragment of its pathway.

1. Lysine oxygenase, EC 1.13.12.2
   L-Lysine + O2 → CO2 + H+ + H2O + 5-Aminopentanamide  (cytosol)

2. APENTAMAH, EC 3.5.1.30
   H2O + 5-Aminopentanamide → 5-Aminopentanoate + Ammonia  (cytosol)
   Genes: WP_067560594.1

3. 5-aminopentanoate:2-oxoglutarate aminotransferase, EC 2.6.1.48
   2-Oxoglutarate + 5-Aminopentanoate ⇌ L-Glutamate + 5-Oxopentanoate  (cytosol)
   Genes: WP_070988288.1

4. 2 aminoadipate transaminase, EC 2.6.1.39
   L-Glutamate + 2 Oxoadipate ⇌ 2-Oxoglutarate + L 2 Aminoadipate  (cytosol)

5. Glutarate-semialdehyde:NAD+ oxidoreductase, EC 1.2.1.20
   H2O + NAD+ + 5-Oxopentanoate → 2 H+ + NADH + Glutarate  (cytosol)
   Genes: WP_067561482.1 or WP_067563083.1 or WP_070989162.1

6. Glutaryl-CoA synthetase, EC 6.2.1.6
   ATP + CoA + Glutarate → ADP + Phosphate + Glutaryl-CoA  (cytosol)
   Genes: WP_067561114.1

7. Glutaryl-CoA dehydrogenase (citosol), EC 1.3.99.7
   FAD + H+ + Glutaryl-CoA → Crotonoyl-CoA + CO2 + FADH2  (cytosol)
   Genes: WP_070989077.1

8. Lysine racemase, EC 5.1.1.9
   L-Lysine ⇌ D-Lysine  (cytosol)

9. D Lysinepyruvate aminotransferase
   Pyruvate + D-Lysine ⇌ D-Alanine + 6-Amino-2-oxohexanoate  (cytosol)

10. PPD2CSPp spontaneous cyclization reaction
   6-Amino-2-oxohexanoate ⇌ H2O + Delta1-Piperideine-2-carboxylate  (cytosol)

11. L PipecolateNADP 2 oxidoreductase, EC 1.5.1.21
   H+ + NADPH + Delta1-Piperideine-2-carboxylate → NADP+ + L-Pipecolate  (cytosol)
   Genes: WP_067561384.1

12. L Pipecolateoxygen 1 6 oxidoreductase, EC 1.5.3.7
   O2 + L-Pipecolate → H+ + Hydrogen peroxide + 2,3,4,5-Tetrahydropyridine-2-carboxylate  (cytosol)
   Genes: WP_070987217.1

13. AAPSAS, EC 1.2.1.31, 1.4.1.18
   H+ + H2O + 2,3,4,5-Tetrahydropyridine-2-carboxylate ⇌ L 2 Aminoadipate 6 semialdehyde  (cytosol)

14. L-aminoadipate-semialdehyde dehydrogenase (NADH), EC 1.2.1.31
   H2O + NAD+ + L 2 Aminoadipate 6 semialdehyde → 2 H+ + NADH + L 2 Aminoadipate  (cytosol)
   Genes: WP_070987214.1

15. 2 Oxoadipatelipoamde 2 oxidoreductase decarboxylating and acceptor succinylating, EC 1.2.4.2
   H+ + 2 Oxoadipate + Lipoamide → CO2 + S-Glutaryldihydrolipoamide  (cytosol)
   Genes: WP_067561121.1

16. Glutaryl CoAdihydrolipoamide S succinyltransferase, EC 2.3.1.61
   CoA + S-Glutaryldihydrolipoamide → Dihydrolipoamide + Glutaryl-CoA  (cytosol)
   Genes: WP_067561123.1